Organism: Homo sapiens

Components:
1. LPL (Lipoprotein lipase, UniProt P06858)
2. GALC (Galactocerebrosidase, UniProt P54803)
3. EEF2KMT (Protein-lysine N-methyltransferase EEF2KMT, UniProt Q96G04)

hu.MAP: huMAP3_01451.1
Evidence: machine learning method evidence used in automatic assertion (ECO:0008004)

Complex: Predicted complex EEF2KMT-GALC-LPL
Complex Portal accession: CPX-14423